L-tryptophan degradation via kynurenine pathway in Limnohabitans planktonicus II-D5

Class: Amino-acid degradation. Proteins placed by automatic annotation (unreviewed entries).

Sub-pathway: L-kynurenine from L-tryptophan
Step 1 of 2: tryptophan 2,3-dioxygenase (EC 1.13.11.11). Genes: kynA (H663_009790, A0A2T7UDK9)
  L-tryptophan + O2 = N-formyl-L-kynurenine [RHEA:24536]
Step 2 of 2: arylformamidase (EC 3.5.1.9). Genes: kynB (H663_009800, A0A2T7UDW2)
  N-formyl-L-kynurenine + H2O = L-kynurenine + formate + H(+) [RHEA:13009]
